Tyrosine metabolism in Flavobacterium sasangense DSM 21067
Subsystem of EMBL GEMs Flavobacterium sasangense DSM 21067, a genome-scale metabolic model of Flavobacterium sasangense DSM 21067. It holds 6 reactions and 4 genes.
The model file names no subsystems; reactions are grouped by the subsystem or pathway that their identifiers have in BiGG, VMH, KEGG or MetaCyc, so a group may be only a fragment of its pathway.

1. 4 Hydroxyphenylpyruvateoxygen oxidoreductase (34HPPOR), EC 1.13.11.27
   3-(4-Hydroxyphenyl)pyruvate + O2 → CO2 + Homogentisate  (cytosol)
   Genes: WP_026725162.1

2. Homogentisateoxygen 1 2 oxidoreductase  decyclizing (HGNTOR), EC 1.13.11.5
   O2 + Homogentisate → H+ + 4 Maleylacetoacetate  (cytosol)
   Genes: WP_026725161.1

3. Maleylacetoacetate isomerase (MACACI), EC 5.2.1.2
   4 Maleylacetoacetate → 4 Fumarylacetoacetate  (cytosol)

4. Fumarylacetoacetase (FUMAC), EC 3.7.1.2
   H2O + 4 Fumarylacetoacetate → Acetoacetate + Fumarate + H+  (cytosol)
   Genes: WP_026726558.1

5. 4 carboxy 2 hydroxymuconate 6 semialdehyde dehydrogenase (4C2HM6SADH), EC 1.2.1.60
   H2O + NAD+ + 2-Hydroxy-5-carboxymethylmuconate-Semialdehyde → 2 H+ + NADH + 5-Carboxymethyl-2-hydroxymuconate  (cytosol)

6. 2-hydroxyhepta-2,4-diene-1,7-dioate isomerase (HHDDI)
   2-Hydroxyhepta-2-4-dienedioate ⇌ 2-Oxohept-3-ene-1,7-dioate  (cytosol)
   Genes: WP_026725874.1

Genes: WP_026725162.1, WP_026726558.1, WP_026725161.1, WP_026725874.1